MapMan bin: RNA processing > organelle machinery > post-transcriptional gene expression regulation > plastidial rRNA processing factor (SOT1)
Species: Fragaria vesca
Database: MapMan bin assignment (PLAZA 5.0)
Identifier: 16.11.5.8
Parent bin: RNA processing > organelle machinery > post-transcriptional gene expression regulation

Genes assigned to this bin (1):
- FvH4_5g21640
